Glycolysis / Gluconeogenesis - Streptococcus canis
KEGG pathway scai00010
Organism: Streptococcus canis (Prokaryotes > Bacteria > Bacilli > Streptococcus)
Projected from a reference pathway through KEGG orthologs, so not all of it need apply to this organism.
Class: Metabolism > Carbohydrate metabolism

## Glycolysis (Embden-Meyerhof pathway), glucose => pyruvate (module M00001, complete in this genome)
(1) alpha-D-Glucose => alpha-D-Glucose 6-phosphate. ATP + alpha-D-Glucose <=> ADP + alpha-D-Glucose 6-phosphate (R01786, EC 2.7.1.2). Catalysed by glucokinase: glcK (NCTC12191_01227).
(2) alpha-D-Glucose 6-phosphate <=> D-Fructose 6-phosphate (R13199, EC 5.3.1.9). Catalysed by glucose-6-phosphate isomerase: pgi (NCTC12191_00798).
(3) D-Fructose 6-phosphate => D-Fructose 1,6-bisphosphate. ATP + D-Fructose 6-phosphate <=> ADP + D-Fructose 1,6-bisphosphate (R00756, EC 2.7.1.11). Catalysed by 6-phosphofructokinase 1: pfkA (NCTC12191_01754).
(4) D-Fructose 1,6-bisphosphate <=> Glycerone phosphate + D-Glyceraldehyde 3-phosphate (R01068, EC 4.1.2.13). Catalysed by fructose-bisphosphate aldolase, class II: fba (NCTC12191_00223).
(5) Glycerone phosphate <=> D-Glyceraldehyde 3-phosphate. D-Glyceraldehyde 3-phosphate <=> Glycerone phosphate (R01015, EC 5.3.1.1). Catalysed by triosephosphate isomerase (TIM): tpiA (NCTC12191_02002).
(6) D-Glyceraldehyde 3-phosphate <=> 3-Phospho-D-glyceroyl phosphate. D-Glyceraldehyde 3-phosphate + Orthophosphate + NAD+ <=> 3-Phospho-D-glyceroyl phosphate + NADH + H+ (R01061, EC 1.2.1.12). Catalysed by glyceraldehyde 3-phosphate dehydrogenase (phosphorylating): gapA (NCTC12191_00852).
(7) 3-Phospho-D-glyceroyl phosphate <=> 3-Phospho-D-glycerate. ATP + 3-Phospho-D-glycerate <=> ADP + 3-Phospho-D-glyceroyl phosphate (R01512, EC 2.7.2.3). Catalysed by phosphoglycerate kinase: pgk (NCTC12191_00854).
(8) 3-Phospho-D-glycerate <=> 2-Phospho-D-glycerate. 2-Phospho-D-glycerate <=> 3-Phospho-D-glycerate (R01518, EC 5.4.2.11). Catalysed by 2,3-bisphosphoglycerate-dependent phosphoglycerate mutase: NCTC12191_00343, gpmA_2 (NCTC12191_01272).
(9) 2-Phospho-D-glycerate <=> Phosphoenolpyruvate. 2-Phospho-D-glycerate <=> Phosphoenolpyruvate + H2O (R00658, EC 4.2.1.11). Catalysed by enolase 1/2/3: eno (NCTC12191_01936).
(10) Phosphoenolpyruvate => Pyruvate. ATP + Pyruvate <=> ADP + Phosphoenolpyruvate (R00200, EC 2.7.1.40). Catalysed by pyruvate kinase: pyk (NCTC12191_01753).

## Pyruvate oxidation, pyruvate => acetyl-CoA (module M00307, complete in this genome)
(1) Pyruvate + Thiamin diphosphate => 2-(alpha-Hydroxyethyl)thiamine diphosphate. Pyruvate + Thiamin diphosphate <=> 2-(alpha-Hydroxyethyl)thiamine diphosphate + CO2 (R00014, EC 1.2.4.1). Catalysed by pyruvate dehydrogenase E1 component subunit alpha: acoA (NCTC12191_01446); pyruvate dehydrogenase E1 component subunit beta: bfmBAB (NCTC12191_01447).
(2) 2-(alpha-Hydroxyethyl)thiamine diphosphate + Enzyme N6-(lipoyl)lysine <=> [Dihydrolipoyllysine-residue acetyltransferase] S-acetyldihydrolipoyllysine + Thiamin diphosphate (R03270, EC 1.2.4.1). Catalysed by pyruvate dehydrogenase E1 component subunit alpha: acoA; pyruvate dehydrogenase E1 component subunit beta: bfmBAB.
(3) [Dihydrolipoyllysine-residue acetyltransferase] S-acetyldihydrolipoyllysine <=> Acetyl-CoA + Enzyme N6-(dihydrolipoyl)lysine. Acetyl-CoA + Enzyme N6-(dihydrolipoyl)lysine <=> CoA + [Dihydrolipoyllysine-residue acetyltransferase] S-acetyldihydrolipoyllysine (R02569, EC 2.3.1.12). Catalysed by pyruvate dehydrogenase E2 component (dihydrolipoyllysine-residue acetyltransferase): acoC (NCTC12191_01448).
Alternative to steps 1-3: Pyruvate => Acetyl-CoA. Pyruvate + CoA + NAD+ <=> Acetyl-CoA + CO2 + NADH + H+ (R00209, EC 1.2.1.104). Catalysed by pyruvate dehydrogenase E1 component subunit alpha: acoA; pyruvate dehydrogenase E1 component subunit beta: bfmBAB; dihydrolipoyl dehydrogenase: NCTC12191_01449; pyruvate dehydrogenase E2 component (dihydrolipoyllysine-residue acetyltransferase): acoC.
(4) Enzyme N6-(dihydrolipoyl)lysine <=> Enzyme N6-(lipoyl)lysine. Enzyme N6-(dihydrolipoyl)lysine + NAD+ <=> Enzyme N6-(lipoyl)lysine + NADH + H+ (R07618, EC 1.8.1.4). Catalysed by dihydrolipoyl dehydrogenase: NCTC12191_01449.

## Further reactions
D-Fructose 1,6-bisphosphate => D-Fructose 6-phosphate. D-Fructose 1,6-bisphosphate + H2O <=> D-Fructose 6-phosphate + Orthophosphate (R00762, EC 3.1.3.11). Catalysed by fructose-1,6-bisphosphatase III: fbp_2 (NCTC12191_01979).
alpha-D-Glucose <=> beta-D-Glucose (R01602, EC 5.1.3.3). Catalysed by aldose 1-epimerase: mro (NCTC12191_00335).
beta-D-Glucose => beta-D-Glucose 6-phosphate. ATP + beta-D-Glucose <=> ADP + beta-D-Glucose 6-phosphate (R01600, EC 2.7.1.2). Catalysed by glucokinase: glcK.
alpha-D-Glucose 6-phosphate <=> beta-D-Glucose 6-phosphate (R02739, EC 5.3.1.9). Catalysed by glucose-6-phosphate isomerase: pgi.
alpha-D-Glucose 6-phosphate <=> beta-D-Fructose 6-phosphate (R02740, EC 5.3.1.9). Catalysed by glucose-6-phosphate isomerase: pgi.
D-Glyceraldehyde 3-phosphate => 3-Phospho-D-glycerate. D-Glyceraldehyde 3-phosphate + NADP+ + H2O <=> 3-Phospho-D-glycerate + NADPH + H+ (R01058, EC 1.2.1.9). Catalysed by glyceraldehyde-3-phosphate dehydrogenase (NADP+): gapN (NCTC12191_01319).
Pyruvate <=> Phosphoenolpyruvate. ATP + Pyruvate + Orthophosphate <=> AMP + Phosphoenolpyruvate + Diphosphate (R00206, EC 2.7.9.1). Catalysed by pyruvate, orthophosphate dikinase: ptsI_1 (NCTC12191_00998).
(S)-Lactate <=> Pyruvate. (S)-Lactate + NAD+ <=> Pyruvate + NADH + H+ (R00703, EC 1.1.1.27). Catalysed by L-lactate dehydrogenase: ldh (NCTC12191_01567).
Ethanol <=> Acetaldehyde. Ethanol + NAD+ <=> Acetaldehyde + NADH + H+ (R00754, EC 1.1.1.1). Catalysed by acetaldehyde dehydrogenase / alcohol dehydrogenase: adhE (NCTC12191_00523); alcohol dehydrogenase, propanol-preferring: adhA (NCTC12191_00522).
D-Glucose 1-phosphate <=> alpha-D-Glucose 6-phosphate (R00959, EC 5.4.2.2). Catalysed by phosphoglucomutase: pgcA (NCTC12191_01255), manB (NCTC12191_01704).
D-Glucose => alpha-D-Glucose 6-phosphate. Protein N(pi)-phospho-L-histidine + D-Glucose <=> Protein histidine + alpha-D-Glucose 6-phosphate (R02738, EC 2.7.1.199). Catalysed by glucose PTS system EIICB or EIICBA component: ptsG_2 (NCTC12191_00828).
Salicin 6-phosphate => beta-D-Glucose 6-phosphate. Salicin 6-phosphate + H2O <=> Salicyl alcohol + beta-D-Glucose 6-phosphate (R05134, EC 3.2.1.86). Catalysed by 6-phospho-beta-glucosidase: gmuD (NCTC12191_01153), bglA_1 (NCTC12191_01385), bglA_2 (NCTC12191_02042).
Arbutin 6-phosphate => beta-D-Glucose 6-phosphate. Arbutin 6-phosphate + H2O <=> Hydroquinone + beta-D-Glucose 6-phosphate (R05133, EC 3.2.1.86). Catalysed by 6-phospho-beta-glucosidase: gmuD, bglA_1, bglA_2.

## Modules complete in this genome
Glycolysis, core module involving three-carbon compounds (M00002)
Glycolysis (Embden-Meyerhof pathway), glucose => pyruvate (M00001)
Pyruvate oxidation, pyruvate => acetyl-CoA (M00307)
